One subsystem of AGORA2 Eubacterium plexicaudatum ASF492, a genome-scale metabolic model of Eubacterium plexicaudatum ASF492, version 2.01: 119 reactions and 127 genes.

1. Demand for ATP, Cytosolic
   ATP + Water → ADP + proton + hydrogenphosphate  (cytosol)

2. DNA replication
   → DNA replication  (cytosol)
   Genes: (C823_RS17075 or C823_RS32115 or C823_RS10245 or C823_RS06065 or C823_RS06145 or C823_RS08330 or C823_RS20135) and C823_RS26215 and C823_RS03945 and C823_RS01330 and unknown gene and C823_RS07450 and unknown gene and C823_RS12440 and (C823_RS29520 or C823_RS05270 or C823_RS30815 or C823_RS30820) and unknown gene and (C823_RS09400 or C823_RS09655 or C823_RS15260 or C823_RS10740) and C823_RS00690 and C823_RS06440 and unknown gene and C823_RS01335 and C823_RS12565 and C823_RS12100 and (C823_RS27070 or C823_RS12285 or C823_RS01495) and C823_RS04450 and (C823_RS12420 or C823_RS18265) and (C823_RS08875 or C823_RS31575 or C823_RS19875 or C823_RS29605 or C823_RS13905 or C823_RS26045) and (C823_RS18270 or C823_RS12415) and (C823_RS10765 or C823_RS12435)

3. Protein biosynthesis
   → Protein biosynthesis  (cytosol)
   Genes: C823_RS11375 and C823_RS11400 and C823_RS14645 and C823_RS07560 and C823_RS14660 and C823_RS04440 and C823_RS11405 and C823_RS04600 and C823_RS10080 and C823_RS02935 and C823_RS04605 and C823_RS14585 and C823_RS20575 and C823_RS11380 and C823_RS12260 and C823_RS02245 and C823_RS14600 and C823_RS14670 and C823_RS14635 and C823_RS03735 and C823_RS23345 and C823_RS14665 and C823_RS14720 and C823_RS12280 and C823_RS26245 and C823_RS12445 and C823_RS14640 and C823_RS14610 and C823_RS16755 and C823_RS31610 and C823_RS03915 and C823_RS14675 and (C823_RS03640 or C823_RS26790) and C823_RS14580 and C823_RS03495 and C823_RS00900 and C823_RS25915 and C823_RS14605 and unknown genes and C823_RS22055 and C823_RS19925 and C823_RS14740 and C823_RS03910 and C823_RS14615 and C823_RS14680 and C823_RS06270 and C823_RS19920 and C823_RS14595 and C823_RS03940 and C823_RS14630 and C823_RS18565 and C823_RS14625 and C823_RS14715 and C823_RS14725 and C823_RS14730 and C823_RS12995 and C823_RS12290 and C823_RS14650 and C823_RS14655 and C823_RS14590 and C823_RS03820 and C823_RS06265 and C823_RS02980 and C823_RS18255 and C823_RS02235 and C823_RS05100 and C823_RS02975 and C823_RS06410 and C823_RS12335 and unknown gene and C823_RS11395 and C823_RS14620 and C823_RS26195 and C823_RS11425 and C823_RS12325 and C823_RS04595

4. RNA transcription
   → RNA transcription  (cytosol)
   Genes: unknown gene and C823_RS11390 and C823_RS03865 and C823_RS17080 and C823_RS26260 and C823_RS11385 and unknown genes and C823_RS12450 and C823_RS06295 and C823_RS14735 and C823_RS26210 and (C823_RS06460 or C823_RS29810)

Boundary reactions, cytosol, leaves the system: 2-(Hydroxymethyl)phenol; 4-Hydroxy-benzyl alcohol; 5-deoxyribose; Hydroquinone; Biotin.

Boundary reactions, cytosol, both ways: 4,5-dihydroxy-2,3-pentanedione; Produced biomass; Peptidoglycan polymer (n-1 subunits).

Boundary reactions, extracellular space, both ways: 1,2-Diacyl-sn-glycerol (dioctadecanoyl, n-C18:0); meso-2,6-Diaminoheptanedioate; Acetate; N-acetyl-D-glucosamine; L-alanine; L-alanyl-L-aspartate; L-alanyl-L-glutamine; L-alanyl-L-glutamate; L-alanylglycine; L-alanyl-L-histidine; L-alanyl-L-leucine; L-alanyl-L-threonine; Allantoin; D-Arabinose; L-arabinose; Arbutin; Biotin; Butyrate; calcium(2+); Cadmium; cellobiose; L-cysteinylglycine; Chloride; Carbon dioxide; Co2+; cytosine; Cu2+; Gemcitabine; 2,2-Difluorodeoxyuridine; 2-deoxy-D-ribose; Fe2+; Fe3+; Folate; Formate; D-Fructose; Fumarate; D-Galactose; galactitol; D-Glucosamine; glycolaldehyde; D-glucose; L-glutamate; Glycyl-L-asparagine; Glycyl-L-aspartate; Gly-Cys; Glycyl-L-glutamine; Glycyl-L-glutamate; Glycylleucine; Glycyl-L-methionine; Glycylphenylalanine; Glycylproline; Glycyl-L-tyrosine; proton; Hydrogen; Water; Hg2+; L-histidine; L-isoleucine; potassium; L-lactate; Lactulose; Lactose; L-leucine; Maltose; Maltohexaose; maltotriose; D-Mannose; mannotriose (beta-1,4); Melibiose; L-methionine; L-methionyl-L-alanine; magnesium; Mn2+; D-Mannitol; Menaquinone 7; Sodium; Ammonium; O2; octadecanoate (n-C18:0); Lead; L-phenylalanine; Protoheme; hydrogenphosphate; L-proline; Putrescine; Ubiquinone-8; Raffinose; D-ribose; Riboflavin; Salicin; D-glucitol; L-serine; Siroheme; sulfate; Spermidine; Stachyose; Succinate; Sucrose; Thiamin; Thymidine; Trehalose; L-tyrosine; uracil; Urea; L-valine; aldehydo-D-xylose; Zinc.

Subsystem: Exchange/demand reaction